A KEGG organism pathway
Organism: Alteromonas stellipolaris R10SW13 (Prokaryotes > Bacteria > other Gammaproteobacteria > Alteromonas)
Derived from the reference map by orthology, which does not show that the pathway is active here.

Reaction sequence 1
1) Acetyl-CoA + Oxaloacetate <=> Citrate. Citrate + CoA <=> Acetyl-CoA + H2O + Oxaloacetate (R00351, EC 2.3.3.1, 2.3.3.5). Catalysed by citrate synthase: gltA (AVL56_10780); 2-methylcitrate synthase: AVL56_15725.
2) Citrate <=> cis-Aconitate. Citrate <=> cis-Aconitate + H2O (R01325, EC 4.2.1.3). Catalysed by aconitate hydratase: acnA (AVL56_01690); aconitate hydratase 2 / 2-methylisocitrate dehydratase: AVL56_03630, AVL56_03640.
3) cis-Aconitate <=> Isocitrate. Isocitrate <=> cis-Aconitate + H2O (R01900, EC 4.2.1.3). Catalysed by aconitate hydratase: acnA; aconitate hydratase 2 / 2-methylisocitrate dehydratase: AVL56_03630, AVL56_03640.
4) Isocitrate => Glyoxylate. Isocitrate <=> Succinate + Glyoxylate (R00479, EC 4.1.3.1). Catalysed by isocitrate/methylisocitrate lyase: AVL56_13870.
5) Acetyl-CoA + Glyoxylate <=> (S)-Malate. (S)-Malate + CoA <=> Acetyl-CoA + H2O + Glyoxylate (R00472, EC 2.3.3.9). Catalysed by malate synthase: AVL56_13880.
6) (S)-Malate <=> Oxaloacetate. (S)-Malate + NAD+ <=> Oxaloacetate + NADH + H+ (R00342, EC 1.1.1.37). Catalysed by malate dehydrogenase: AVL56_16965.

Reaction sequence 2 (genes listed for only part of it)
1) D-Ribulose 1,5-bisphosphate => 2-Phosphoglycolate + 3-Phospho-D-glycerate. Reaction R03140. No gene is listed for this step.
2) 2-Phosphoglycolate => Glycolate. 2-Phosphoglycolate + H2O <=> Glycolate + Orthophosphate (R01334, EC 3.1.3.18). Catalysed by phosphoglycolate phosphatase: AVL56_06915.
3) Glycolate + Oxygen <=> Glyoxylate + Hydrogen peroxide. Reaction R00475. No gene is listed for this step.
4) Hydrogen peroxide => Oxygen. 2 Hydrogen peroxide <=> Oxygen + 2 H2O (R00009, EC 1.11.1.6). Catalysed by catalase: AVL56_12365, AVL56_17125.
5) From the product of step 3: Glyoxylate + L-Glutamate => 2-Oxoglutarate + Glycine. Glycine + 2-Oxoglutarate <=> Glyoxylate + L-Glutamate (R00372, EC 2.6.1.44). Catalysed by alanine-glyoxylate transaminase / serine-glyoxylate transaminase / serine-pyruvate transaminase: AVL56_05085.
  Alternative to step 5: Glyoxylate => Glycine. L-Alanine + Glyoxylate <=> Pyruvate + Glycine (R00369, EC 2.6.1.44). Catalysed by alanine-glyoxylate transaminase / serine-glyoxylate transaminase / serine-pyruvate transaminase: AVL56_05085.
6) Glycine => L-Serine. 5,10-Methylenetetrahydrofolate + Glycine + H2O <=> Tetrahydrofolate + L-Serine (R00945, EC 2.1.2.1). Catalysed by glycine hydroxymethyltransferase: glyA (AVL56_00515), glyA (AVL56_13265).
7) L-Serine + Glyoxylate <=> Hydroxypyruvate + Glycine (R00588, EC 2.6.1.45). Catalysed by alanine-glyoxylate transaminase / serine-glyoxylate transaminase / serine-pyruvate transaminase: AVL56_05085.
8) Hydroxypyruvate => D-Glycerate. D-Glycerate + NAD+ <=> Hydroxypyruvate + NADH + H+ (R01388, EC 1.1.1.29). Catalysed by glycerate dehydrogenase: AVL56_19615.
9) D-Glycerate => 3-Phospho-D-glycerate. ATP + D-Glycerate <=> ADP + 3-Phospho-D-glycerate (R01514, EC 2.7.1.31). Catalysed by D-glycerate 3-kinase: AVL56_05955.
10) From the product of step 7: Glycine => Ammonia. Glycine + Tetrahydrofolate + NAD+ <=> 5,10-Methylenetetrahydrofolate + Ammonia + CO2 + NADH + H+ (R01221, EC 1.4.1.27). Catalysed by glycine cleavage system P protein (glycine dehydrogenase): AVL56_14985; dihydrolipoyl dehydrogenase: AVL56_15165; glycine cleavage system T protein (aminomethyltransferase): gcvT (AVL56_14995); glycine cleavage system H protein: AVL56_14990.

Further reactions
  Acetyl-CoA => Acetoacetyl-CoA. 2 Acetyl-CoA <=> CoA + Acetoacetyl-CoA (R00238, EC 2.3.1.9). Catalysed by acetyl-CoA C-acetyltransferase: AVL56_07150.
  (2S)-Ethylmalonyl-CoA <=> (2R)-Ethylmalonyl-CoA (R09979, EC 5.1.99.1). Catalysed by methylmalonyl-CoA/ethylmalonyl-CoA epimerase: AVL56_14675.
  (S)-Methylmalonyl-CoA => (R)-Methylmalonyl-CoA. (R)-Methylmalonyl-CoA <=> (S)-Methylmalonyl-CoA (R02765, EC 5.1.99.1). Catalysed by methylmalonyl-CoA/ethylmalonyl-CoA epimerase: AVL56_14675.
  Glycolaldehyde <=> Glycolate. Glycolaldehyde + NAD+ + H2O <=> Glycolate + NADH + H+ (R01333, EC 1.2.1.21). Catalysed by lactaldehyde dehydrogenase / glycolaldehyde dehydrogenase: AVL56_00575, AVL56_02960.
  Glycolate <=> Glyoxylate. Glycolate + NAD+ <=> Glyoxylate + NADH + H+ (R00717, EC 1.1.1.29). Catalysed by glycerate dehydrogenase: AVL56_19615.
  L-Glutamate => L-Glutamine. ATP + L-Glutamate + Ammonia <=> ADP + Orthophosphate + L-Glutamine (R00253, EC 6.3.1.2). Catalysed by glutamine synthetase: glnA (AVL56_15985).
  Hydroxypyruvate <=> 2-Hydroxy-3-oxopropanoate (R01394, EC 5.3.1.22). Catalysed by hydroxypyruvate isomerase: AVL56_01630.
  D-Glycerate => 2-Phospho-D-glycerate. D-Glycerate + ATP <=> 2-Phospho-D-glycerate + ADP (R08572, EC 2.7.1.165). Catalysed by glycerate 2-kinase: AVL56_15750.
  Acetate => Acetyl-CoA. ATP + Acetate + CoA <=> AMP + Diphosphate + Acetyl-CoA (R00235, EC 6.2.1.1). Catalysed by acetyl-CoA synthetase: AVL56_17090.
  4-Hydroxy-2-oxoglutarate <=> Pyruvate + Glyoxylate (R00470, EC 4.1.3.42). Catalysed by 2-dehydro-3-deoxyphosphogluconate aldolase / (4S)-4-hydroxy-2-oxoglutarate aldolase: AVL56_11970, AVL56_16430.
  N-Formylderivatives => Formate. 10-Formyltetrahydrofolate + H2O <=> Formate + Tetrahydrofolate (R00944, EC 3.5.1.10). Catalysed by formyltetrahydrofolate deformylase: AVL56_00540, AVL56_01805.

Compounds on the reference map, across all species
Oxygen; CO2; Ammonia; Pyruvate; Acetyl-CoA; L-Glutamate; 2-Oxoglutarate; Hydrogen peroxide; Acetate; Oxaloacetate; Glycine; Succinate; Glyoxylate; Formate; L-Glutamine; L-Serine; Succinyl-CoA; Propanoyl-CoA; Glycerone phosphate; Butanoyl-CoA; (S)-Malate; Citrate; Glycolate; Hydroxypyruvate; 3-Phospho-D-glycerate; Oxalate; D-Glycerate; Glycolaldehyde; Isocitrate; Oxalyl-CoA; Acetoacetyl-CoA; cis-Aconitate; meso-Tartaric acid; 2-Phospho-D-glycerate; (S)-Methylmalonyl-CoA; Formyl-CoA; Crotonoyl-CoA; Pentanoyl-CoA; (R,R)-Tartaric acid; Dihydroxyfumarate; 2-Phosphoglycolate; 4-Hydroxy-2-oxoglutarate; 2-Hydroxy-3-oxopropanoate; D-Ribulose 1,5-bisphosphate; (R)-Methylmalonyl-CoA; Ethylene glycol; Mesaconate; 3-Ethylmalate; 3-Oxalomalate; 3-Propylmalate; Formyl phosphate; 2-Hydroxy-3-oxoadipate; 2-Hydroxy-3-oxosuccinate; trans-2,3-Epoxysuccinate; (R)-3-Hydroxybutanoyl-CoA; L-threo-3-Methylaspartate; L-Malyl-CoA; L-erythro-3-Methylmalyl-CoA; 2-Methylfumaryl-CoA; N-Formylderivatives; (2S)-Ethylmalonyl-CoA; (2S)-Methylsuccinyl-CoA; (2R)-Ethylmalonyl-CoA; D-Ribulose 1-phosphate

Name of this pathway: Glyoxylate and dicarboxylate metabolism - Alteromonas stellipolaris R10SW13
KEGG pathway aaw00630
Class: Metabolism > Carbohydrate metabolism

Modules complete in this genome
  Glyoxylate cycle (M00012)
  Glycine cleavage system (M00621)

Related pathways
  Glycolysis / Gluconeogenesis; Citrate cycle (TCA cycle); Pentose phosphate pathway; Ascorbate and aldarate metabolism; Fatty acid degradation; Purine metabolism; Alanine, aspartate and glutamate metabolism; Glycine, serine and threonine metabolism; Pyruvate metabolism; Carbon fixation by Calvin cycle; Vitamin B6 metabolism; Nitrogen metabolism
